# RNA processing > organelle machinery > ribonuclease activities > polynucleotide phosphorylase (PNP)

Organism: Allium sativum
Source: MapMan bin assignment (PLAZA 5.0)

Genes assigned to this bin (6):
- Asa4G03860
- Asa4G04052
- Asa4G04053
- Asa4G05084
- Asa5G01891
- Asa6G00063

Identifier: 16.11.1.1
Parent bin: RNA processing > organelle machinery > ribonuclease activities
